A KEGG organism pathway
Organism: Prescottella defluvii (Prokaryotes > Bacteria > Actinomycetota > Prescottella)
Genes are placed on KEGG's reference pathway by orthology. The organism may not use every step.
Only part of this genome's gene assignments is listed here.

[Reaction sequence 1 (genes listed for only part of it)]
Step 1: L-Glutamate => L-Glutamyl 5-phosphate. ATP + L-Glutamate <=> ADP + L-Glutamyl 5-phosphate (R00239, EC 2.7.2.11). Catalysed by glutamate 5-kinase: proB (P9209_14215).
Step 2: L-Glutamyl 5-phosphate => L-Glutamate 5-semialdehyde. Reaction R03313.
Step 3: L-Glutamate 5-semialdehyde <=> (S)-1-Pyrroline-5-carboxylate. L-Glutamate 5-semialdehyde <=> (S)-1-Pyrroline-5-carboxylate + H2O (R03314). Non-enzymatic.
Step 4: (S)-1-Pyrroline-5-carboxylate <=> L-Proline. L-Proline + NADP+ <=> (S)-1-Pyrroline-5-carboxylate + NADPH + H+ (R01251, EC 1.5.1.2). Catalysed by pyrroline-5-carboxylate reductase: proC (P9209_09395).

[Further reactions]
  N4-Acetylaminobutanal => 4-Acetamidobutanoate. N4-Acetylaminobutanal + NAD+ + H2O <=> 4-Acetamidobutanoate + NADH + H+ (R05050, EC 1.2.1.3). Catalysed by aldehyde dehydrogenase (NAD+): P9209_10875, P9209_12470, P9209_25170.
  (S)-1-Pyrroline-5-carboxylate <=> L-Proline. L-Proline + NAD+ <=> (S)-1-Pyrroline-5-carboxylate + NADH + H+ (R01248, EC 1.5.1.2). Catalysed by pyrroline-5-carboxylate reductase: proC.
  4-Guanidinobutanamide => 4-Guanidinobutanoate. 4-Guanidinobutanamide + H2O <=> 4-Guanidinobutanoate + Ammonia (R03180, EC 3.5.1.4). Catalysed by amidase: P9209_01875, P9209_06200, P9209_14600.
  4-Aminobutyraldehyde => 4-Aminobutanoate. 4-Aminobutyraldehyde + NADP+ + H2O <=> 4-Aminobutanoate + NADPH + H+ (R01986, EC 1.2.1.3). Catalysed by aldehyde dehydrogenase (NAD+): P9209_10875, P9209_12470, P9209_25170.
  4-Aminobutyraldehyde => 4-Aminobutanoate. 4-Aminobutyraldehyde + NAD+ + H2O <=> 4-Aminobutanoate + NADH + H+ (R02549, EC 1.2.1.3). Catalysed by aldehyde dehydrogenase (NAD+): P9209_10875, P9209_12470, P9209_25170.
  Putrescine => 4-Aminobutyraldehyde. Putrescine + 2-Oxoglutarate <=> 4-Aminobutyraldehyde + L-Glutamate (R01155, EC 2.6.1.82). Catalysed by putrescine aminotransferase: P9209_26590.
  L-1-Pyrroline-3-hydroxy-5-carboxylate => Hydroxyproline. Hydroxyproline + NAD+ <=> L-1-Pyrroline-3-hydroxy-5-carboxylate + NADH + H+ (R03291, EC 1.5.1.2). Catalysed by pyrroline-5-carboxylate reductase: proC.
  L-1-Pyrroline-3-hydroxy-5-carboxylate => Hydroxyproline. Hydroxyproline + NADP+ <=> L-1-Pyrroline-3-hydroxy-5-carboxylate + NADPH + H+ (R03293, EC 1.5.1.2). Catalysed by pyrroline-5-carboxylate reductase: proC.
  Peptide => L-Proline. Peptide + H2O <=> L-Proline + Peptide (R00135, EC 3.4.11.5). Catalysed by proline iminopeptidase: pip (P9209_14910).

Name of this pathway: Arginine and proline metabolism - Prescottella defluvii
KEGG pathway pdef00330
Class: Metabolism > Amino acid metabolism
